# Solute transport > carrier-mediated transport > OPT family > iron chelator transporter (YSL)

Organism: Medicago truncatula
Source: MapMan bin assignment (PLAZA 5.0)

Genes assigned to this bin (11):
- Medtr0312s0020
- Medtr1626s0010
- Medtr1g007540
- Medtr1g007580
- Medtr1g077840
- Medtr3g063490
- Medtr3g063520
- Medtr3g092090
- Medtr5g091600
- Medtr6g077870
- Medtr7g028250

Identifier: 24.2.10.1
Parent bin: Solute transport > carrier-mediated transport > OPT family
